# ABC transporters - Francisella hispaniensis 3523
KEGG pathway fcn02010
Organism: Francisella hispaniensis 3523 (Prokaryotes > Bacteria > other Gammaproteobacteria > Francisella)
Derived from the reference map by orthology, which does not show that the pathway is active here.
Class: Environmental Information Processing > Membrane transport

The ATP-binding cassette (ABC) transporters form one of the largest known protein families, and are widespread in bacteria, archaea, and eukaryotes. They couple ATP hydrolysis to active transport of a wide variety of substrates such as ions, sugars, lipids, sterols, peptides, proteins, and drugs. The structure of a prokaryotic ABC transporter usually consists of three components; typically two integral membrane proteins each having six transmembrane segments, two peripheral proteins that bind and hydrolyze ATP, and a periplasmic (or lipoprotein) substrate-binding protein. Many of the genes for the three components form operons as in fact observed in many bacterial and archaeal genomes. On the other hand, in a typical eukaryotic ABC transporter, the membrane spanning protein and the ATP-binding protein are fused, forming a multi-domain protein with the membrane-spanning domain (MSD) and the nucleotide-binding domain (NBD).

Interactions and regulation (reference wiring, genes placed by orthology)
  Key: -> activation, -| inhibition, => induced expression, =| repressed expression, --- binding, -+- dissociation, ..> indirect effect, -/- lost interaction, ... state change.
  Lipoprotein is linked to the complex of FN3523_0461 [lolD] + FN3523_0460 [lolC_E_F] (relation type not given)
  Putrescine is linked to the complex of FN3523_1143 [potI] + FN3523_1141 [potG] + FN3523_0514 [potF] + FN3523_1142 [potH] (relation type not given)
  Lipopolysaccharide is linked to the complex of FN3523_0875 [lptB] + FN3523_0607 [lptG] + FN3523_0608 [lptF] (relation type not given)
  D-Methionine is linked to the complex of FN3523_0763 [metN] + FN3523_0762 [metI] (relation type not given)
  Oligopeptide is linked to the complex of FN3523_1653 [oppF] + FN3523_1654 [oppD] + FN3523_1655 [oppC] + FN3523_1656 [oppB] + FN3523_1657 [oppA] (relation type not given)
  Phospholipid is linked to the complex of FN3523_0304 [mlaF]/FN3523_1337 [mlaF] + FN3523_0303 [mlaE]/FN3523_1336 [mlaE] + FN3523_0301 [mlaC] + FN3523_0302 [mlaD]/FN3523_1338 [mlaD] + FN3523_0300 [mlaB] (relation type not given)

Genes
  FN3523_0514: Putrescine ABC transporter putrescine-binding protein potF [K11073]
  FN3523_1143: Putrescine transport system permease protein potI [K11074]
  FN3523_1142: Putrescine transport system permease protein potH [K11075]
  FN3523_1141: Putrescine transport ATP-binding protein potG [K11076; EC 7.6.2.16]
  FN3523_0301: Protein yrbC precursor [K07323]
  FN3523_0302: Mce-related protein [K02067]
  FN3523_1338: ABC-type transport system protein [K02067]
  FN3523_0303: ABC-type transport system permease protein [K02066]
  FN3523_1336: ABC-type transport system permease protein [K02066]
  FN3523_0300: hypothetical protein [K07122]
  FN3523_0304: Methionine ABC transporter ATP-binding protein [K02065]
  FN3523_1337: Methionine ABC transporter ATP-binding protein [K02065]
  FN3523_0762: Methionine ABC transporter substrate-binding protein [K02072]
  FN3523_0763: Methionine ABC transporter ATP-binding protein [K02071]
  FN3523_1657: Oligopeptide ABC transporter, periplasmic oligopeptide-binding protein oppA [K15580]
  FN3523_1656: Oligopeptide transport system permease protein oppB [K15581]
  FN3523_1655: Oligopeptide transport system permease protein oppC [K15582]
  FN3523_1654: peptide/opine/nickel uptake transporter (PepT) family protein [K15583]
  FN3523_1653: peptide/opine/nickel uptake transporter (PepT) family protein [K10823]
  FN3523_0460: Lipoprotein releasing system transmembrane protein LolC [K09808]
  FN3523_0461: Lipoprotein releasing system ATP-binding protein LolD [K09810; EC 7.6.2.-]
  FN3523_0608: Permease YjgP/YjgQ family protein [K07091]
  FN3523_0607: conserved membrane protein of unknown function [K11720]
  FN3523_0875: Lipopolysaccharide ABC transporter, ATP-binding protein LptB [K06861; EC 7.5.2.5]
  FN3523_1670: Lipid A export ATP-binding/permease protein MsbA [K11085; EC 7.5.2.6]
  FN3523_1035: ABC-type bacteriocin/lantibiotic exporter [K11004]
  FN3523_0590: Transport ATP-binding protein CydC [K16012]
  FN3523_0591: Transport ATP-binding protein CydD [K16013]
  FN3523_1780: ABC transporter ATP-binding protein [K02471]
